Organism: Scaptodrosophila lebanonensis. Proteins placed by automatic annotation (unreviewed entries).

Sub-pathway: acetoacetate and fumarate from L-phenylalanine
Step 1 of 6: phenylalanine 4-monooxygenase (EC 1.14.16.1). Genes: LOC115632128 (A0A6J2U9H3)
  (6R)-L-erythro-5,6,7,8-tetrahydrobiopterin + L-phenylalanine + O2 = (4aS,6R)-4a-hydroxy-L-erythro-5,6,7,8-tetrahydrobiopterin + L-tyrosine [RHEA:20273]
Step 2 of 6: tyrosine transaminase (EC 2.6.1.5); aromatic-amino-acid transaminase (EC 2.6.1.57). Genes: LOC115629796 (A0A6J2U421)
  L-tyrosine + 2-oxoglutarate = 3-(4-hydroxyphenyl)pyruvate + L-glutamate [RHEA:15093]
Step 4 of 6: homogentisate 1,2-dioxygenase (EC 1.13.11.5). Genes: LOC115631481 (A0A6J2UAA3)
  homogentisate + O2 = 4-maleylacetoacetate + H(+) [RHEA:15449]
Step 5 of 6: maleylacetoacetate isomerase (EC 5.2.1.2); glutathione transferase (EC 2.5.1.18). Genes: LOC115625076 (A0A6J2TII3)
  4-maleylacetoacetate = 4-fumarylacetoacetate [RHEA:14817]
  RX + glutathione = an S-substituted glutathione + a halide anion + H(+) [RHEA:16437]
Step 6 of 6: fumarylacetoacetase (EC 3.7.1.2). Genes: LOC115623247 (A0A6J2TDA6)
  4-fumarylacetoacetate + H2O = acetoacetate + fumarate + H(+) [RHEA:10244]

Pathway: L-phenylalanine degradation (amino-acid degradation) in Scaptodrosophila lebanonensis.
